Methylglyoxal Metabolism in Demequina lutea NBRC 106155
Subsystem of EMBL GEMs Demequina lutea NBRC 106155, a genome-scale metabolic model of Demequina lutea NBRC 106155. It holds 3 reactions and 5 genes.
The model file names no subsystems; reactions are grouped by the subsystem or pathway that their identifiers have in BiGG, VMH, KEGG or MetaCyc, so a group may be only a fragment of its pathway.

1. Methylglyoxal synthase, EC 4.2.3.3
   Dihydroxyacetone phosphate => Methylglyoxal + Phosphate  (cytosol)
   Genes: WP_062074923.1 (can also be spontaneous)

2. Aldose reductase (methylglyoxal), EC 1.1.1.-
   H+ + Methylglyoxal + NADPH => Acetol + NADP+  (cytosol)
   Genes: WP_062074360.1 or WP_062075005.1 or WP_062075250.1

3. L-Lactaldehyde:NADP+ 1-oxidoreductase, EC 1.2.1.49
   H+ + Methylglyoxal + NADPH => L-Lactaldehyde + NADP+  (cytosol)
   Genes: WP_083971760.1